MapMan bin: Cell cycle organisation > cytokinesis > endoplasmic reticulum (ER) reorganisation > ER tubulae formation factor (RHD3/RL)
Species: Pisum sativum
Database: MapMan bin assignment (PLAZA 5.0)
Identifier: 13.4.5.2
Parent bin: Cell cycle organisation > cytokinesis > endoplasmic reticulum (ER) reorganisation

Genes assigned to this bin (2):
- Psat1g169360
- Psat4g220600
